Riboflavin biosynthesis in Nocardioides thalensis

Class: Cofactor biosynthesis. Proteins placed by automatic annotation (unreviewed entries).

Sub-pathway: 2-hydroxy-3-oxobutyl phosphate from D-ribulose 5-phosphate
Step 1 of 1: 3,4-dihydroxy-2-butanone-4-phosphate synthase (EC 4.1.99.12); GTP cyclohydrolase II (EC 3.5.4.25). Genes: ribBA (HNR19_002232, A0A853C2G6)
  D-ribulose 5-phosphate = (2S)-2-hydroxy-3-oxobutyl phosphate + formate + H(+) [RHEA:18457]
  GTP + 4 H2O = 2,5-diamino-6-hydroxy-4-(5-phosphoribosylamino)-pyrimidine + formate + 2 phosphate + 3 H(+) [RHEA:23704]

Sub-pathway: 5-amino-6-(D-ribitylamino)uracil from GTP
Step 1 of 4: GTP cyclohydrolase II (EC 3.5.4.25). Genes: ribA (HNR19_000023, A0A853BW86)
  GTP + 4 H2O = 2,5-diamino-6-hydroxy-4-(5-phosphoribosylamino)-pyrimidine + formate + 2 phosphate + 3 H(+) [RHEA:23704]
Step 2 of 4: diaminohydroxyphosphoribosylaminopyrimidine deaminase (EC 3.5.4.26); 5-amino-6-(5-phosphoribosylamino)uracil reductase (EC 1.1.1.193). Genes: HNR19_002234 (A0A853C3E0)
  2,5-diamino-6-hydroxy-4-(5-phosphoribosylamino)-pyrimidine + H2O + H(+) = 5-amino-6-(5-phospho-D-ribosylamino)uracil + NH4(+) [RHEA:21868]
  5-amino-6-(5-phospho-D-ribitylamino)uracil + NADP(+) = 5-amino-6-(5-phospho-D-ribosylamino)uracil + NADPH + H(+) [RHEA:17845]

Sub-pathway: riboflavin from 2-hydroxy-3-oxobutyl phosphate and 5-amino-6-(D-ribitylamino)uracil
Step 1 of 2: 6,7-dimethyl-8-ribityllumazine synthase (EC 2.5.1.78). Genes: ribH (HNR19_002231, A0A853C5J4)
  (2S)-2-hydroxy-3-oxobutyl phosphate + 5-amino-6-(D-ribitylamino)uracil = 6,7-dimethyl-8-(1-D-ribityl)lumazine + phosphate + 2 H2O + H(+) [RHEA:26152]
